Glycogen metabolism in Chlorocebus sabaeus

Class: Glycan biosynthesis. Proteins placed by automatic annotation (unreviewed entries).

Other members. Genes: ENSCSAG00000005516.1 (A0A0D9QZN4), ENSCSAG00000011091.1 (A0A0D9RFB0), ENSCSAG00000014634.1 (A0A0D9RQ70)
